A KEGG organism pathway
Organism: Clinocottus analis (woolly sculpin) (Eukaryotes > Animals > Fishes > other Teleostei)
Projected from a reference pathway through KEGG orthologs, so not all of it need apply to this organism.

Reaction sequence 1:
Step 1: Tetrahydrofolate <=> 5,10-Methylenetetrahydrofolate. 5,10-Methylenetetrahydrofolate + Glycine + H2O <=> Tetrahydrofolate + L-Serine (R00945, EC 2.1.2.1). Catalysed by glycine hydroxymethyltransferase: shmt1 (137786377), shmt2 (137796747), 137800854.
Step 2: 5,10-Methylenetetrahydrofolate <=> 5,10-Methenyltetrahydrofolate. 5,10-Methylenetetrahydrofolate + NADP+ <=> 5,10-Methenyltetrahydrofolate + NADPH (R01220, EC 1.5.1.5). Catalysed by methylenetetrahydrofolate dehydrogenase (NADP+) / methenyltetrahydrofolate cyclohydrolase / formyltetrahydrofolate synthetase: 137787371. Alternatively: 5,10-Methylenetetrahydrofolate + NAD+ <=> 5,10-Methenyltetrahydrofolate + NADH (R01218, EC 1.5.1.15). Catalysed by methylenetetrahydrofolate dehydrogenase(NAD+) / 5,10-methenyltetrahydrofolate cyclohydrolase: mthfd2l (137779189), mthfd2 (137805089).
Step 3: 5,10-Methenyltetrahydrofolate <=> 10-Formyltetrahydrofolate. 5,10-Methenyltetrahydrofolate + H2O <=> 10-Formyltetrahydrofolate + H+ (R01655, EC 3.5.4.9). Catalysed by methylenetetrahydrofolate dehydrogenase (NADP+) / methenyltetrahydrofolate cyclohydrolase / formyltetrahydrofolate synthetase: 137787371; methylenetetrahydrofolate dehydrogenase(NAD+) / 5,10-methenyltetrahydrofolate cyclohydrolase: mthfd2l, mthfd2.
Step 4: 10-Formyltetrahydrofolate <=> Tetrahydrofolate. Tetrahydrofolate + Formate + ATP <=> ADP + Orthophosphate + 10-Formyltetrahydrofolate (R00943, EC 6.3.4.3). Catalysed by methylenetetrahydrofolate dehydrogenase (NADP+) / methenyltetrahydrofolate cyclohydrolase / formyltetrahydrofolate synthetase: 137787371; monofunctional C1-tetrahydrofolate synthase, mitochondrial: mthfd1l (137785523).

Reaction sequence 2:
Step 1: L-Methionine => S-Adenosyl-L-methionine. Orthophosphate + Diphosphate + S-Adenosyl-L-methionine <=> ATP + L-Methionine + H2O (R00177, EC 2.5.1.6). Catalysed by S-adenosylmethionine synthetase: mat2ab (137778937), mat1a (137780103), mat2aa (137783535), mat2al (137783734), 137789360, 137795590.
Step 2: S-Adenosyl-L-methionine => S-Adenosyl-L-homocysteine. S-Adenosyl-L-methionine + DNA cytosine <=> S-Adenosyl-L-homocysteine + 5-Methylcytosine in DNA (R04858, EC 2.1.1.37). Catalysed by DNA (cytosine-5)-methyltransferase 1: dnmt1 (137786537); DNA (cytosine-5)-methyltransferase 3: 137785933, 137787416.
Step 3: S-Adenosyl-L-homocysteine => L-Homocysteine. S-Adenosyl-L-homocysteine + H2O <=> Adenosine + L-Homocysteine (R00192, EC 3.13.2.1). Catalysed by adenosylhomocysteinase: ahcyl2b (137791388), 137796277, ahcy (137796599), ahcyl1 (137800234), 137803873.
Step 4: L-Serine + L-Homocysteine => L-Cystathionine. L-Serine + L-Homocysteine <=> L-Cystathionine + H2O (R01290, EC 4.2.1.22). Catalysed by cystathionine beta-synthase: cbsa (137794202).

Reaction sequence 3:
Step 1: Choline => Betaine aldehyde. Choline + Acceptor <=> Betaine aldehyde + Reduced acceptor (R01025, EC 1.1.99.1). Catalysed by choline dehydrogenase: chdh (137801078).
Step 2: Betaine aldehyde => Betaine. Betaine aldehyde + NAD+ + H2O <=> Betaine + NADH + 2 H+ (R02565, EC 1.2.1.8). Catalysed by aldehyde dehydrogenase family 7 member A1: aldh7a1 (137794545). Alternatively: Betaine aldehyde + NADP+ + H2O <=> Betaine + NADPH + 2 H+ (R02566, EC 1.2.1.8). Catalysed by aldehyde dehydrogenase family 7 member A1: aldh7a1.

Reaction sequence 4:
Step 1: Betaine => N,N-Dimethylglycine. Betaine + L-Homocysteine <=> N,N-Dimethylglycine + L-Methionine (R02821, EC 2.1.1.5). Catalysed by betaine-homocysteine S-methyltransferase: bhmt (137784199), 137805078, 137805080, 137805226, 137805389.
Step 2: N,N-Dimethylglycine => Sarcosine. N,N-Dimethylglycine + Tetrahydrofolate + Electron-transferring flavoprotein <=> Sarcosine + 5,10-Methylenetetrahydrofolate + Reduced electron-transferring flavoprotein (R01565, EC 1.5.8.4). Catalysed by dimethylglycine dehydrogenase: dmgdh (137784012).
Step 3: Sarcosine => Glycine. Sarcosine + Tetrahydrofolate + Electron-transferring flavoprotein <=> Glycine + 5,10-Methylenetetrahydrofolate + Reduced electron-transferring flavoprotein (R00611, EC 1.5.8.3). Catalysed by sarcosine dehydrogenase: sardh (137783708).

Further reactions:
  L-Cystathionine => L-Cysteine. L-Cystathionine + H2O <=> L-Cysteine + Ammonia + 2-Oxobutanoate (R01001, EC 4.4.1.1). Catalysed by cystathionine gamma-lyase: 137794740.
  5-Methyltetrahydrofolate <=> Tetrahydrofolate. 5-Methyltetrahydrofolate + L-Homocysteine <=> Tetrahydrofolate + L-Methionine (R00946, EC 2.1.1.13). Catalysed by 5-methyltetrahydrofolate--homocysteine methyltransferase: mtr (137789813).
  Tetrahydrofolate <=> 5,10-Methylenetetrahydrofolate. [Protein]-S8-aminomethyldihydrolipoyllysine + Tetrahydrofolate <=> Dihydrolipoylprotein + 5,10-Methylenetetrahydrofolate + Ammonia (R04125, EC 2.1.2.10). Catalysed by glycine cleavage system T protein (aminomethyltransferase): amt (137800612).
  5,10-Methylenetetrahydrofolate => 5-Methyltetrahydrofolate. 5-Methyltetrahydrofolate + NADP+ <=> 5,10-Methylenetetrahydrofolate + NADPH + H+ (R01224, EC 1.5.1.53). Catalysed by methylenetetrahydrofolate reductase (NADPH): mthfr (137800094).
  5,10-Methylenetetrahydrofolate <=> Dihydrofolate. dUMP + 5,10-Methylenetetrahydrofolate <=> Dihydrofolate + dTMP (R02101, EC 2.1.1.45). Catalysed by thymidylate synthase: tyms (137788921).
  Dihydrofolate <=> Tetrahydrofolate. Tetrahydrofolate + NAD+ <=> Dihydrofolate + NADH + H+ (R00936, EC 1.5.1.3). Catalysed by dihydrofolate reductase: dhfr (137779045), zgc:153031 (137804252).
  Dihydrofolate <=> Tetrahydrofolate. Tetrahydrofolate + NADP+ <=> Dihydrofolate + NADPH + H+ (R00939, EC 1.5.1.3). Catalysed by dihydrofolate reductase: dhfr, zgc:153031.
  5,10-Methenyltetrahydrofolate => Folinic acid. Folinic acid <=> 5,10-Methenyltetrahydrofolate + H2O (R02300, EC 2.1.2.10). Catalysed by glycine cleavage system T protein (aminomethyltransferase): amt.
  Folinic acid => 5,10-Methenyltetrahydrofolate. ATP + Folinic acid + H+ <=> ADP + Orthophosphate + 5,10-Methenyltetrahydrofolate (R02301, EC 6.3.3.2). Catalysed by 5-formyltetrahydrofolate cyclo-ligase: mthfs (137782458).
  5,10-Methenyltetrahydrofolate <=> 5-Formiminotetrahydrofolate. 5-Formiminotetrahydrofolate + H+ <=> 5,10-Methenyltetrahydrofolate + Ammonia (R02302, EC 4.3.1.4). Catalysed by glutamate formiminotransferase / formiminotetrahydrofolate cyclodeaminase: ftcd (137803537).
  5-Formiminotetrahydrofolate <=> Tetrahydrofolate. 5-Formiminotetrahydrofolate + L-Glutamate <=> Tetrahydrofolate + N-Formimino-L-glutamate (R02287, EC 2.1.2.5). Catalysed by glutamate formiminotransferase / formiminotetrahydrofolate cyclodeaminase: ftcd.
  5,10-Methenyltetrahydrofolate => Tetrahydrofolate. 5'-Phosphoribosylglycinamide + 5,10-Methenyltetrahydrofolate + H2O <=> 5'-Phosphoribosyl-N-formylglycinamide + Tetrahydrofolate (R04326, EC 2.1.2.2). Catalysed by phosphoribosylamine--glycine ligase / phosphoribosylglycinamide formyltransferase / phosphoribosylformylglycinamidine cyclo-ligase: gart (137794212).
  Folinic acid => Tetrahydrofolate. Folinic acid + L-Glutamate <=> Tetrahydrofolate + N-Formyl-L-glutamate (R03189, EC 2.1.2.5). Catalysed by glutamate formiminotransferase / formiminotetrahydrofolate cyclodeaminase: ftcd.
  10-Formyltetrahydrofolate => Tetrahydrofolate. 10-Formyltetrahydrofolate + NADP+ + H2O <=> Tetrahydrofolate + CO2 + NADPH + H+ (R00941, EC 1.5.1.6). Catalysed by formyltetrahydrofolate dehydrogenase: aldh1l2 (137791506), aldh1l1 (137796260).
  10-Formyltetrahydrofolate <=> Tetrahydrofolate. 10-Formyltetrahydrofolate + 5'-Phosphoribosylglycinamide <=> Tetrahydrofolate + 5'-Phosphoribosyl-N-formylglycinamide (R04325, EC 2.1.2.2). Catalysed by phosphoribosylamine--glycine ligase / phosphoribosylglycinamide formyltransferase / phosphoribosylformylglycinamidine cyclo-ligase: gart.
  10-Formyltetrahydrofolate <=> Tetrahydrofolate. 10-Formyltetrahydrofolate + 1-(5'-Phosphoribosyl)-5-amino-4-imidazolecarboxamide <=> Tetrahydrofolate + 1-(5'-Phosphoribosyl)-5-formamido-4-imidazolecarboxamide (R04560, EC 2.1.2.3). Catalysed by phosphoribosylaminoimidazolecarboxamide formyltransferase / IMP cyclohydrolase: atic (137783652).
  Glycine + S-Adenosyl-L-methionine => Sarcosine + S-Adenosyl-L-homocysteine. S-Adenosyl-L-methionine + Glycine <=> S-Adenosyl-L-homocysteine + Sarcosine (R00367, EC 2.1.1.20). Catalysed by glycine N-methyltransferase: gnmt (137787935).
  L-Homocysteine => L-Methionine. S-Methyl-L-methionine + L-Homocysteine <=> 2 L-Methionine (R11063, EC 2.1.1.10). Catalysed by homocysteine S-methyltransferase: zgc:172121 (137795452).
  Folate => Tetrahydrofolate. Tetrahydrofolate + 2 NAD+ <=> Folate + 2 NADH + 2 H+ (R00937, EC 1.5.1.3). Catalysed by dihydrofolate reductase: dhfr, zgc:153031.
  Folate => Tetrahydrofolate. Tetrahydrofolate + 2 NADP+ <=> Folate + 2 NADPH + 2 H+ (R00940, EC 1.5.1.3). Catalysed by dihydrofolate reductase: dhfr, zgc:153031.
  Folate <=> Dihydrofolate. Dihydrofolate + NAD+ <=> Folate + NADH + H+ (R02235, EC 1.5.1.3). Catalysed by dihydrofolate reductase: dhfr, zgc:153031.
  Folate <=> Dihydrofolate. Dihydrofolate + NADP+ <=> Folate + NADPH + H+ (R02236, EC 1.5.1.3). Catalysed by dihydrofolate reductase: dhfr, zgc:153031.

Other genes on the map:
  gldc (137779221): glycine cleavage system P protein (glycine dehydrogenase) [K00281; EC 1.4.4.2]
  dldh (137804555): dihydrolipoyl dehydrogenase, mitochondrial [K00382; EC 1.8.1.4]
  gcshb (137798975): glycine cleavage system H protein [K02437]
  gcsha (137804110): glycine cleavage system H protein [K02437]

The pathway described above: One carbon pool by folate - Clinocottus analis (woolly sculpin)
KEGG pathway cana00670
Class: Metabolism > Metabolism of cofactors and vitamins

Modules complete in this genome:
  Methionine degradation (M00035)
  C1-unit interconversion, eukaryotes (M00141)
  Cysteine biosynthesis, homocysteine + serine => cysteine (M00338)
  Betaine biosynthesis, choline => betaine (M00555)
  Glycine cleavage system (M00621)
  Betaine metabolism, animals, betaine => glycine (M00974)
